Polyamine metabolism > cadaverine biosynthesis > lysine decarboxylase
Lupinus albus, MapMan bin assignment (PLAZA 5.0)

Identifier: 8.3.1
Parent bin: Polyamine metabolism > cadaverine biosynthesis

Genes assigned to this bin (1):
- Lalb_Chr19g0138471
